Quorum sensing - Arcobacter nitrofigilis
KEGG pathway ant02024
Organism: Arcobacter nitrofigilis (Prokaryotes > Bacteria > Campylobacterota > Arcobacter)
Projected from a reference pathway through KEGG orthologs, so not all of it need apply to this organism.
Class: Cellular Processes > Cellular community - prokaryotes

Quorum sensing (QS) is a regulatory system that allows bacteria to share information about cell density and adjust gene expression accordingly. All QS bacteria produce and release chemical signal molecules called autoinducers (AIs) that increase in concentration as a function of cell density. The most commonly studied AIs belong to one of the following three categories: acylated homoserine lactones, also referred to as AI-1, used by Gram-negative bacteria; peptide signals, used by Gram-positive bacteria; and AI-2, used by both Gram-negative and Gram-positive bacteria. QS can be divided into at least 4 steps: production of AIs by the bacterial cell; release of AIs, either actively or passively, into the surrounding environment; recognition of AIs by specific receptors; and leading to changes in gene regulation once they exceed a threshold concentration. The processes controlled by QS include virulence, competence, conjugation, antibiotic production, motility, sporulation, and biofilm formation.

Interactions and regulation (reference wiring, genes placed by orthology):
  Key: -> activation, -| inhibition, => induced expression, =| repressed expression, --- binding, -+- dissociation, ..> indirect effect, -/- lost interaction, ... state change.
  Arnit_0267 [luxS] is linked to R-THMF (relation type not given)

Genes:
  Arnit_0267: quorum-sensing autoinducer 2 (AI-2), LuxS [K07173; EC 4.4.1.21]
  Arnit_0924: Anthranilate synthase [K01657; EC 4.1.3.27]
  Arnit_2645: glutamine amidotransferase of anthranilate synthase [K01658; EC 4.1.3.27]
  Arnit_2856: phospho-2-dehydro-3-deoxyheptonate aldolase [K01626; EC 2.5.1.54]
  Arnit_0052: two component transcriptional regulator, winged helix family [K07667]
  Arnit_1320: Carbohydrate kinase, FGGY [K11216; EC 2.7.1.189]
  Arnit_2203: extracellular solute-binding protein family 1 [K02055]
  Arnit_2201: binding-protein-dependent transport systems inner membrane component [K02053]
  Arnit_2202: binding-protein-dependent transport systems inner membrane component [K02053]
  Arnit_2200: ABC transporter related protein [K02052]
  Arnit_1386: Extracellular ligand-binding receptor [K01999]
  Arnit_1800: Extracellular ligand-binding receptor [K01999]
  Arnit_1387: inner-membrane translocator [K01997]
  Arnit_1799: inner-membrane translocator [K01997]
  Arnit_1388: inner-membrane translocator [K01998]
  Arnit_1798: inner-membrane translocator [K01998]
  Arnit_1389: ABC transporter related protein [K01995]
  Arnit_1797: ABC transporter related protein [K01995]
  Arnit_1390: ABC transporter related protein [K01996]
  Arnit_1796: ABC transporter related protein [K01996]
  Arnit_1349: AMP-dependent synthetase and ligase [K01897; EC 6.2.1.3]
  Arnit_1041: GTP cyclohydrolase II [K01497; EC 3.5.4.25]
  Arnit_1674: GTP cyclohydrolase II [K01497; EC 3.5.4.25]
  Arnit_0484: riboflavin biosynthesis protein RibD [K11752; EC 3.5.4.26, 1.1.1.193]
  Arnit_0635: RND efflux system, outer membrane lipoprotein, NodT family [K18139]
  Arnit_0814: RND efflux system, outer membrane lipoprotein, NodT family [K18139]
  Arnit_1270: outer membrane efflux protein [K18139]
  Arnit_2283: RND efflux system, outer membrane lipoprotein, NodT family [K18139]
  Arnit_3083: RND efflux system, outer membrane lipoprotein, NodT family [K18139]
  Arnit_0289: extracellular solute-binding protein family 5 [K02035]
  Arnit_1572: extracellular solute-binding protein family 5 [K02035]
  Arnit_2706: extracellular solute-binding protein family 5 [K02035]
  Arnit_2707: binding-protein-dependent transport systems inner membrane component [K02033]
  Arnit_2865: binding-protein-dependent transport systems inner membrane component [K02033]
  Arnit_2088: binding-protein-dependent transport systems inner membrane component [K02034]
  Arnit_2708: binding-protein-dependent transport systems inner membrane component [K02034]
  Arnit_2629: ABC transporter related protein [K02031]
  Arnit_2709: ABC transporter related protein [K02031, K02032]
  Arnit_0788: ABC transporter related protein [K02032]
  Arnit_2370: membrane protein insertase, YidC/Oxa1 family [K03217]
  Arnit_2623: preprotein translocase, SecE subunit [K03073]
  Arnit_3053: preprotein translocase, SecG subunit [K03075]
  Arnit_1122: preprotein translocase, SecY subunit [K03076]
  Arnit_0651: preprotein translocase, YajC subunit [K03210]
  Arnit_1917: preprotein translocase, SecA subunit [K03070; EC 7.4.2.8]
  Arnit_2095: signal recognition particle-docking protein FtsY [K03110]
  Arnit_2512: signal recognition particle protein [K03106; EC 3.6.5.4]

Compounds on the reference map, across all species:
Oxygen; Orthophosphate; Sulfate; Succinate semialdehyde; 4-Aminobutanoate; L-Noradrenaline; L-Adrenaline; L-Fucose; N-Butyryl-L-homoserine lactone; N-(3-Oxooctanoyl)homoserine lactone; N-Heptanoylhomoserine lactone; N-(3-Hydroxy-7-cis-tetradecenoyl)homoserine lactone; 2-Heptyl-3-hydroxy-quinolone; AI-2; 3',5'-Cyclic diGMP; CAI-1; N-Acyl-L-homoserine lactone; cis-11-Methyl-2-dodecenoic acid; 2-Heptyl-4(1H)-quinolone; N-(4-Coumaroyl)-L-homoserine lactone; (4S)-4-Hydroxy-5-phosphooxypentane-2,3-dione; N-(3-Hydroxybutanoyl)-L-homoserine lactone; N-Hexanoyl-L-homoserine lactone; N-(3-Oxohexanoyl)-L-homoserine lactone; N-Octanoyl-L-homoserine lactone; N-3-Hydroxyoctanoyl-L-homoserine lactone; N-3-Oxo-dodecanoyl-L-homoserine lactone; cis-2-Dodecenoic acid; AIP-1; CSP; CSP; Blp; SHP2; SHP3; cCF10; iCF10; cAD1; iAD1; ComX pheromone; PhrA pentapeptide; PhrC pentapeptide; PhrE pentapeptide; PhrF pentapeptide; PhrG pentapeptide; PhrH pentapeptide; PhrK pentapeptide; NprX peptide; PapR peptide; AIP-2; AIP-3; AIP-4; AgrD peptide; AgrD1 peptide; GBAP; R-THMF

Related pathways:
  Flagellar assembly
